Organism: Shewanella polaris. Proteins placed by automatic annotation (unreviewed entries).

Sub-pathway: (S)-malate from isocitrate
Step 2 of 2: malate synthase (EC 2.3.3.9). Genes: glcB (FH971_03650, A0A4Y5YBZ0)
  glyoxylate + acetyl-CoA + H2O = (S)-malate + CoA + H(+) [RHEA:18181]

Pathway: glyoxylate cycle (carbohydrate metabolism) in Shewanella polaris.
